Organism: Clostridium bovifaecis. Proteins placed by automatic annotation (unreviewed entries).

Sub-pathway: phosphatidylethanolamine from CDP-diacylglycerol
Step 2 of 2: phosphatidylserine decarboxylase (EC 4.1.1.65). Genes: psd (GOM49_00145, A0A6I6EMT0)
  a 1,2-diacyl-sn-glycero-3-phospho-L-serine + H(+) = a 1,2-diacyl-sn-glycero-3-phosphoethanolamine + CO2 [RHEA:20828]

Pathway: phosphatidylethanolamine biosynthesis (phospholipid metabolism) in Clostridium bovifaecis.
